Glycolate biosynthesis in Falsiroseomonas stagni DSM 19981

Class: Organic acid metabolism. Proteins placed by automatic annotation (unreviewed entries).

Sub-pathway: glycolate from 2-phosphoglycolate
Step 1 of 1: phosphoglycolate phosphatase (EC 3.1.3.18). Genes: SAMN02745775_1011271 (A0A1I3YFQ2)
  2-phosphoglycolate + H2O = glycolate + phosphate [RHEA:14369]
